# Histidine metabolism - Streptococcus pasteurianus
KEGG pathway stb00340
Organism: Streptococcus pasteurianus (Prokaryotes > Bacteria > Bacilli > Streptococcus)
Genes are placed on KEGG's reference pathway by orthology. The organism may not use every step.
Class: Metabolism > Amino acid metabolism

[Histidine biosynthesis, PRPP => histidine (module M00026, complete in this genome)]
(1) 5-Phospho-alpha-D-ribose 1-diphosphate <=> 1-(5-Phospho-D-ribosyl)-ATP. 1-(5-Phospho-D-ribosyl)-ATP + Diphosphate <=> ATP + 5-Phospho-alpha-D-ribose 1-diphosphate (R01071, EC 2.4.2.17). Catalysed by ATP phosphoribosyltransferase: hisG (SGPB_1371); ATP phosphoribosyltransferase regulatory subunit: hisZ (SGPB_1372).
(2) 1-(5-Phospho-D-ribosyl)-ATP => Phosphoribosyl-AMP. 1-(5-Phospho-D-ribosyl)-ATP + H2O <=> Phosphoribosyl-AMP + Diphosphate (R04035, EC 3.6.1.31). Catalysed by phosphoribosyl-ATP pyrophosphohydrolase: hisE (SGPB_1363).
(3) Phosphoribosyl-AMP => 5-(5-Phospho-D-ribosylaminoformimino)-1-(5-phosphoribosyl)-imidazole-4-carboxamide. Phosphoribosyl-AMP + H2O <=> 5-(5-Phospho-D-ribosylaminoformimino)-1-(5-phosphoribosyl)-imidazole-4-carboxamide (R04037, EC 3.5.4.19). Catalysed by phosphoribosyl-AMP cyclohydrolase: hisI (SGPB_1364).
(4) 5-(5-Phospho-D-ribosylaminoformimino)-1-(5-phosphoribosyl)-imidazole-4-carboxamide <=> N-(5'-Phospho-D-1'-ribulosylformimino)-5-amino-1-(5''-phospho-D-ribosyl)-4-imidazolecarboxamide (R04640, EC 5.3.1.16). Catalysed by phosphoribosylformimino-5-aminoimidazole carboxamide ribotide isomerase: hisA (SGPB_1366).
(5) N-(5'-Phospho-D-1'-ribulosylformimino)-5-amino-1-(5''-phospho-D-ribosyl)-4-imidazolecarboxamide => D-erythro-1-(Imidazol-4-yl)glycerol 3-phosphate. N-(5'-Phospho-D-1'-ribulosylformimino)-5-amino-1-(5''-phospho-D-ribosyl)-4-imidazolecarboxamide + L-Glutamine <=> D-erythro-1-(Imidazol-4-yl)glycerol 3-phosphate + 1-(5'-Phosphoribosyl)-5-amino-4-imidazolecarboxamide + L-Glutamate (R04558, EC 4.3.2.10). Catalysed by imidazole glycerol-phosphate synthase subunit HisF: hisF (SGPB_1365); imidazole glycerol-phosphate synthase subunit HisH: hisH (SGPB_1367).
(6) D-erythro-1-(Imidazol-4-yl)glycerol 3-phosphate => 3-(Imidazol-4-yl)-2-oxopropyl phosphate. D-erythro-1-(Imidazol-4-yl)glycerol 3-phosphate <=> 3-(Imidazol-4-yl)-2-oxopropyl phosphate + H2O (R03457, EC 4.2.1.19). Catalysed by imidazoleglycerol-phosphate dehydratase: hisB (SGPB_1368).
(7) 3-(Imidazol-4-yl)-2-oxopropyl phosphate <=> L-Histidinol phosphate. L-Histidinol phosphate + 2-Oxoglutarate <=> 3-(Imidazol-4-yl)-2-oxopropyl phosphate + L-Glutamate (R03243, EC 2.6.1.9). Catalysed by histidinol-phosphate aminotransferase: hisC (SGPB_1373).
(8) L-Histidinol phosphate => L-Histidinol. L-Histidinol phosphate + H2O <=> L-Histidinol + Orthophosphate (R03013, EC 3.1.3.15). Catalysed by histidinol-phosphatase (PHP family): SGPB_0667.
(9) L-Histidinol => L-Histidinal. L-Histidinol + NAD+ <=> L-Histidinal + NADH + H+ (R03012, EC 1.1.1.23). Catalysed by histidinol dehydrogenase: hisD (SGPB_1370).
(10) L-Histidinal => L-Histidine. L-Histidinal + H2O + NAD+ <=> L-Histidine + NADH + H+ (R01163, EC 1.1.1.23). Catalysed by histidinol dehydrogenase: hisD.

[Further reactions]
- Urocanate => Dihydrourocanate. Dihydrourocanate + Acceptor <=> Urocanate + Reduced acceptor (R10330, EC 1.3.99.33). Catalysed by urocanate reductase: SGPB_1754.

[Modules complete in this genome]
- Histidine biosynthesis, PRPP => histidine (M00026)
